Clusters of the STRING functional association network
Organism: Acinetobacter bouvetii

Mixed, incl. Atrazine degradation, and Domain of unknown function DUF1989: EXE25_12900; atzF; EXE25_12890; GCA_001485025_00703; uca; EXE25_12865; EXE25_12860
Mixed, incl. Methionine transmembrane transporter activity, and NlpA lipoprotein: EXE25_05880; metN; EXE25_05890; EXE25_08655; EXE25_07825; EXE25_07820; EXE25_07815; EXE25_07810; EXE25_07805; metN-2; EXE25_07795; EXE25_07785
Methionine transmembrane transporter activity, and NlpA lipoprotein: EXE25_05880; metN; EXE25_05890; EXE25_07810; EXE25_07805; metN-2; EXE25_07795
Mixed, incl. Protein carrier chaperone, and Methyltransferase domain: rsmG; mnmG; mnmE; yidC; yidD; rnpA
Mixed, incl. Pyrimidine nucleobase catabolic process, and Peptidase S1C: rutF; rutC; rutB; rutA; rutD; EXE25_13605; EXE25_13600; EXE25_13595; GCA_001485025_00016; EXE25_09795; EXE25_09805; EXE25_09810; EXE25_04320
Pyrimidine nucleobase catabolic process: rutF; rutC; rutB; rutA; rutD; EXE25_09805
Mixed, incl. TAT protein transport complex, and Transition metal ion transmembrane transporter activity: EXE25_00605; tatA; tatB; tatC; GCA_001485025_00965; EXE25_01340; rrtA; EXE25_01765; EXE25_01770; EXE25_02015; EXE25_02020; EXE25_02025; EXE25_02865; EXE25_02870; EXE25_02875; xerD; EXE25_02885; EXE25_05540; glnE; GCA_001485025_02798; EXE25_07770; EXE25_07765; ygaH; glnD; EXE25_14825; EXE25_14815; EXE25_14810; EXE25_17235; EXE25_17240; EXE25_17250
Mixed, incl. TAT protein transport complex, and GlnD PII-uridylyltransferase: EXE25_00605; tatA; tatB; tatC; GCA_001485025_00965; rrtA; EXE25_01765; EXE25_01770; EXE25_02865; EXE25_02870; EXE25_02875; xerD; EXE25_02885; glnE; GCA_001485025_02798; EXE25_07770; EXE25_07765; ygaH; glnD; EXE25_14825; EXE25_14815; EXE25_14810
Mixed, incl. GlnD PII-uridylyltransferase, and Valine transport: EXE25_02865; EXE25_02870; EXE25_02875; xerD; EXE25_02885; glnE; GCA_001485025_02798; EXE25_07770; EXE25_07765; ygaH; glnD; EXE25_14825; EXE25_14815; EXE25_14810
Mixed, incl. DNA integration, and Nucleoside recognition: EXE25_02865; EXE25_02870; EXE25_02875; xerD; EXE25_02885
GlnD PII-uridylyltransferase, and Valine transport: glnE; EXE25_07770; EXE25_07765; ygaH; glnD
TAT protein transport complex, and Glycerophospholipid metabolism: EXE25_00605; tatA; tatB; tatC; GCA_001485025_00965
Mixed, incl. CorA, cytoplasmic domain, and Zinc ion transmembrane transporter activity: EXE25_01340; EXE25_05540; EXE25_17235; EXE25_17240; EXE25_17250
Mixed, incl. Pyridoxine biosynthesis, and Small GTP-binding protein domain: EXE25_13555; pdxJ; EXE25_13545; EXE25_13540; era; rnc; EXE25_13525; lepB; lepA; EXE25_13510; EXE25_13505; pdxH
Mixed, incl. Domain of unknown function DUF2147, and Nucleotide transport: EXE25_13210; sppA; EXE25_01230; EXE25_01275; EXE25_01280; EXE25_01305; EXE25_01310; EXE25_01315; EXE25_01320; EXE25_01325; EXE25_01330; EXE25_01335; EXE25_03025; EXE25_03030; EXE25_17450; EXE25_17445; gloA; EXE25_17435; EXE25_05465; gloB; EXE25_05580; EXE25_05585; EXE25_05590; EXE25_04645; EXE25_11710; EXE25_11715; EXE25_11720; EXE25_11725; EXE25_11730; putP; EXE25_07575; yaaA; EXE25_07565; EXE25_07560
Mixed, incl. Domain of unknown function DUF2147, and Unfolded protein binding: EXE25_13210; sppA; EXE25_01275; EXE25_01280; EXE25_01305; EXE25_01310; EXE25_01315; EXE25_01320; EXE25_01325; EXE25_01330; EXE25_01335; EXE25_03025; EXE25_03030; EXE25_05580; EXE25_05585; EXE25_05590; EXE25_04645
Mixed, incl. Domain of unknown function DUF2147, and Peptidase S49: EXE25_13210; sppA; EXE25_01275; EXE25_01280; EXE25_01305; EXE25_01310; EXE25_01315; EXE25_01320; EXE25_01325; EXE25_01330; EXE25_01335; EXE25_04645
Mixed, incl. Domain of unknown function DUF2147, and HSP40/DnaJ peptide-binding: EXE25_01305; EXE25_01310; EXE25_01315; EXE25_01320; EXE25_01325; EXE25_01330; EXE25_01335
Mixed, incl. Apc36109-like domain superfamily, and Response to bacterium: EXE25_03025; EXE25_03030; EXE25_05580; EXE25_05585; EXE25_05590
Mixed, incl. Small GTP-binding protein domain, and mRNA processing: EXE25_13545; era; rnc; EXE25_13525; lepB; lepA
Mixed, incl. Nucleotide transport, and Ketone catabolic process: EXE25_01230; EXE25_17450; EXE25_17445; gloA; EXE25_17435; gloB; EXE25_11710; EXE25_11715; EXE25_11720; EXE25_11725; EXE25_11730; putP
Mixed, incl. Nucleotide transport, and Ketone catabolic process: EXE25_01230; EXE25_17450; EXE25_17445; gloA; EXE25_17435; gloB; EXE25_11715
Mixed, incl. Proline transport, and Patatin-like phospholipase: EXE25_11710; EXE25_11720; EXE25_11725; EXE25_11730; putP
Mixed, incl. Ammonium/urea transporter, and Propionate metabolic process: EXE25_16205; EXE25_16200; EXE25_16195; EXE25_16190; EXE25_16185; EXE25_16175; GCA_001485025_00477; acnD; EXE25_16155; EXE25_16150; EXE25_02960; EXE25_02970; nrdR; EXE25_02985; glnK; EXE25_02995; EXE25_07175; EXE25_10620; EXE25_10625; EXE25_11680; prpF; EXE25_11755
Mixed, incl. Propionate metabolic process, and NAD+ nucleosidase activity: EXE25_16205; EXE25_16200; EXE25_16195; EXE25_16190; EXE25_16185; EXE25_16175; GCA_001485025_00477; acnD; EXE25_16155; EXE25_16150; prpF; EXE25_11755
Mixed, incl. NAD+ nucleosidase activity, and AAA domain, putative AbiEii toxin, Type IV TA system: EXE25_16195; EXE25_16190; EXE25_16185; EXE25_16175; GCA_001485025_00477
Propionate metabolic process, and Modified amino acid binding: acnD; EXE25_16155; EXE25_16150; prpF; EXE25_11755
Mixed, incl. Ammonium/urea transporter, and DedA family: EXE25_02960; EXE25_02970; nrdR; EXE25_02985; glnK; EXE25_02995; EXE25_11680
Mixed, incl. Glycerophospholipid metabolism, and Encapsulin nanocompartment: EXE25_15305; rlmH; EXE25_15315; EXE25_03180; EXE25_15940; EXE25_13065; GCA_001485025_00665; plsB; EXE25_12710; EXE25_15655; EXE25_01565; pssA; rlmJ; EXE25_01580; EXE25_01585; EXE25_01975; EXE25_01980; EXE25_01985; plsB-2; EXE25_14275; EXE25_14270; gpsA; EXE25_14255; EXE25_14250; GCA_001485025_01954; EXE25_04400; psd; GCA_001485025_02086; pgsA; EXE25_10935; EXE25_10960; EXE25_11060; EXE25_08425; EXE25_11585; EXE25_11590; EXE25_11610; EXE25_11615; GCA_001485025_02666; glpK; GCA_001485025_02781; EXE25_07850; EXE25_07845; EXE25_06115; maf; EXE25_06125; EXE25_06135; EXE25_06145
Mixed, incl. Glycerophospholipid metabolism, and Encapsulin nanocompartment: EXE25_15305; rlmH; EXE25_15315; EXE25_03180; EXE25_15940; EXE25_13065; GCA_001485025_00665; plsB; EXE25_12710; EXE25_15655; EXE25_01565; pssA; rlmJ; EXE25_01580; EXE25_01585; EXE25_01975; EXE25_01980; EXE25_01985; plsB-2; EXE25_14275; EXE25_14270; gpsA; EXE25_14255; EXE25_14250; GCA_001485025_01954; EXE25_04400; psd; GCA_001485025_02086; pgsA; EXE25_10935; EXE25_10960; EXE25_11060; EXE25_08425; EXE25_11585; EXE25_11590; EXE25_11610; EXE25_11615; GCA_001485025_02666; glpK; GCA_001485025_02781; EXE25_07850; EXE25_07845
Mixed, incl. Phosphatidylglycerol metabolic process, and Encapsulin nanocompartment: EXE25_15305; rlmH; EXE25_15315; EXE25_15940; EXE25_12710; EXE25_15655; EXE25_01565; pssA; rlmJ; EXE25_01580; EXE25_01585; GCA_001485025_01954; EXE25_04400; psd; pgsA; EXE25_10935; EXE25_10960; EXE25_08425; EXE25_11585; EXE25_11590; EXE25_11610; EXE25_11615; GCA_001485025_02666
Mixed, incl. Phosphatidylglycerol metabolic process, and CDP-alcohol phosphatidyltransferase: EXE25_15305; rlmH; EXE25_15315; EXE25_15940; EXE25_12710; EXE25_01565; pssA; rlmJ; EXE25_01580; EXE25_01585; GCA_001485025_01954; EXE25_04400; psd; pgsA; EXE25_10935; EXE25_10960; EXE25_08425; EXE25_11590
Mixed, incl. Phosphatidylglycerol metabolic process, and CDP-alcohol phosphatidyltransferase: EXE25_15940; EXE25_12710; EXE25_01565; pssA; rlmJ; EXE25_01580; EXE25_01585; GCA_001485025_01954; EXE25_04400; psd; pgsA; EXE25_08425; EXE25_11590
Phosphatidylglycerol metabolic process, and CDP-alcohol phosphatidyltransferase: EXE25_15940; EXE25_12710; EXE25_04400; pgsA; EXE25_08425; EXE25_11590
Mixed, incl. Zymogen, and Monosaccharide binding: EXE25_01565; pssA; rlmJ; EXE25_01580; EXE25_01585; psd
Mixed, incl. Extradiol aromatic ring-opening dioxygenase, DODA-type, and PLD-like domain: EXE25_15305; rlmH; EXE25_15315; EXE25_10935; EXE25_10960
Encapsulin nanocompartment, and Putrescine metabolic process: EXE25_15655; EXE25_11585; EXE25_11610; EXE25_11615; GCA_001485025_02666
Mixed, incl. Alditol phosphate metabolic process, and Phosphate acyltransferases: EXE25_03180; EXE25_13065; GCA_001485025_00665; plsB; EXE25_01975; EXE25_01980; EXE25_01985; plsB-2; EXE25_14275; EXE25_14270; gpsA; EXE25_14255; EXE25_14250; GCA_001485025_02086; EXE25_11060; glpK; GCA_001485025_02781; EXE25_07850; EXE25_07845
Mixed, incl. Alditol phosphate metabolic process, and GPAT/DHAPAT, C-terminal domain: EXE25_03180; EXE25_13065; GCA_001485025_00665; plsB; plsB-2; EXE25_14275; EXE25_14270; gpsA; EXE25_14255; EXE25_14250; GCA_001485025_02086; EXE25_11060; glpK
Alditol phosphate metabolic process, and GPAT/DHAPAT, C-terminal domain: EXE25_03180; plsB; plsB-2; gpsA; GCA_001485025_02086; EXE25_11060; glpK
